# Methane metabolism - Solibaculum mannosilyticum
KEGG pathway sman00680
Organism: Solibaculum mannosilyticum (Prokaryotes > Bacteria > Clostridia > Solibaculum)
Genes are placed on KEGG's reference pathway by orthology. The organism may not use every step.
Only part of this genome's gene assignments is listed here.
Class: Metabolism > Energy metabolism

Methane is metabolized principally by methanotrophs and methanogens in the global carbon cycle. Methanotrophs consume methane as the only source of carbon, while methanogens produce methane as a metabolic byproduct. Methylotrophs, which are microorganisms that can obtain energy for growth by oxidizing one-carbon compounds, such as methanol and methane, are situated between methanotrophs and methanogens. Methanogens can obtain energy for growth by converting a limited number of substrates to methane under anaerobic conditions. Three types of methanogenic pathways are known: CO2 to methane, methanol to methane, and acetate to methane. Methanogens use 2-mercaptoethanesulfonate (CoM; coenzyme M) as the terminal methyl carrier in methanogenesis and have four enzymes for CoM biosynthesis. Coenzyme B-Coenzyme M heterodisulfide reductase (Hdr), requiring for the final reaction steps of methanogenic pathway, is divided into two types: cytoplasmic HdrABC in most methanogens and membrane-bound HdrED in Methanosarcina species. In methanotrophs and methyltrophs methane is oxidized to form formaldehyde, which is at the diverging point for further oxidation to CO2 for energy source and assimilation for biosynthesis. There are three pathways that convert formaldehyde to C2 or C3 compounds: serine pathway, ribulose monophosphate pathway, and xylulose monophosphate pathway. The first two pathways are found in prokaryotes and the third is found in yeast. As a special case of methylotrophs, various amines can be used as carbon sources in trimethylamine metabolism.

## Reactions
- Glycine => L-Serine. 5,10-Methylenetetrahydrofolate + Glycine + H2O <=> Tetrahydrofolate + L-Serine (R00945, EC 2.1.2.1). Catalysed by glycine hydroxymethyltransferase: C12CBH8_14020.
- 2-Phospho-D-glycerate <=> Phosphoenolpyruvate. 2-Phospho-D-glycerate <=> Phosphoenolpyruvate + H2O (R00658, EC 4.2.1.11). Catalysed by enolase 1/2/3: eno (C12CBH8_19410).
- Coenzyme M 7-mercaptoheptanoylthreonine-phosphate heterodisulfide => Coenzyme B + Coenzyme M. Coenzyme B + Coenzyme M + 2 Oxidized ferredoxin <=> Coenzyme M 7-mercaptoheptanoylthreonine-phosphate heterodisulfide + 2 Reduced ferredoxin + 2 H+ (R11931, EC 1.8.7.3). Catalysed by heterodisulfide reductase subunit A2: hdrA (C12CBH8_20550); heterodisulfide reductase subunit B2: hdrB (C12CBH8_20530).
- Coenzyme M 7-mercaptoheptanoylthreonine-phosphate heterodisulfide => Coenzyme B + Coenzyme M. Coenzyme B + Coenzyme M + 2 Coenzyme F420 + 2 Reduced ferredoxin + 2 H+ <=> Coenzyme M 7-mercaptoheptanoylthreonine-phosphate heterodisulfide + 2 Reduced coenzyme F420 + 2 Oxidized ferredoxin (R11928, EC 1.8.98.4). Catalysed by heterodisulfide reductase subunit A2: hdrA; heterodisulfide reductase subunit B2: hdrB.
- Coenzyme M 7-mercaptoheptanoylthreonine-phosphate heterodisulfide => Coenzyme B + Coenzyme M. Coenzyme B + Coenzyme M + 2 Reduced ferredoxin + 2 H+ <=> Coenzyme M 7-mercaptoheptanoylthreonine-phosphate heterodisulfide + 2 Oxidized ferredoxin + 2 Hydrogen (R11943, EC 1.8.98.5). Catalysed by heterodisulfide reductase subunit A2: hdrA; heterodisulfide reductase subunit B2: hdrB; F420-non-reducing hydrogenase iron-sulfur subunit: mvhD (C12CBH8_20560).
- Coenzyme M 7-mercaptoheptanoylthreonine-phosphate heterodisulfide => Coenzyme B + Coenzyme M. Coenzyme B + Coenzyme M + 2 Reduced ferredoxin + 2 CO2 + 2 H+ <=> Coenzyme M 7-mercaptoheptanoylthreonine-phosphate heterodisulfide + 2 Oxidized ferredoxin + 2 Formate (R11944, EC 1.8.98.6). Catalysed by formate dehydrogenase (coenzyme F420) beta subunit: C12CBH8_20570; heterodisulfide reductase subunit A2: hdrA; heterodisulfide reductase subunit B2: hdrB; F420-non-reducing hydrogenase iron-sulfur subunit: mvhD.
- Acetate <=> Acetyl phosphate. ATP + Acetate <=> ADP + Acetyl phosphate (R00315, EC 2.7.2.1). Catalysed by acetate kinase: ackA (C12CBH8_11170).
- Acetate <=> Acetyl-CoA. ATP + Acetate + CoA <=> AMP + Diphosphate + Acetyl-CoA (R00235, EC 6.2.1.1). Catalysed by acetyl-CoA synthetase: C12CBH8_08140.
- D-Fructose 1,6-bisphosphate => D-Fructose 6-phosphate. D-Fructose 1,6-bisphosphate + H2O <=> D-Fructose 6-phosphate + Orthophosphate (R00762, EC 3.1.3.11). Catalysed by fructose-1,6-bisphosphatase III: fbp (C12CBH8_17630).
- D-Fructose 6-phosphate => D-Fructose 1,6-bisphosphate. ATP + D-Fructose 6-phosphate <=> ADP + D-Fructose 1,6-bisphosphate (R00756, EC 2.7.1.11). Catalysed by 6-phosphofructokinase 1: pfkA_2 (C12CBH8_16840); ATP-dependent phosphofructokinase / diphosphate-dependent phosphofructokinase: pfkA_1 (C12CBH8_02140).
- 3-Phosphonooxypyruvate => O-Phospho-L-serine. O-Phospho-L-serine + 2-Oxoglutarate <=> 3-Phosphonooxypyruvate + L-Glutamate (R04173, EC 2.6.1.52). Catalysed by phosphoserine aminotransferase: C12CBH8_01940.
- L-Serine => 5,10-Methylenetetrahydromethanopterin. L-Serine + 5,6,7,8-Tetrahydromethanopterin <=> 5,10-Methylenetetrahydromethanopterin + Glycine + H2O (R09099, EC 2.1.2.1). Catalysed by glycine hydroxymethyltransferase: C12CBH8_14020.
- 2-Phospho-D-glycerate <=> 3-Phospho-D-glycerate (R01518, EC 5.4.2.11, 5.4.2.12). Catalysed by 2,3-bisphosphoglycerate-dependent phosphoglycerate mutase: gpmA (C12CBH8_09860); 2,3-bisphosphoglycerate-independent phosphoglycerate mutase: gpmI (C12CBH8_18190).
- Formate => CO2. Formate + Coenzyme F420 <=> CO2 + Reduced coenzyme F420 (R10797, EC 1.17.98.3). Catalysed by formate dehydrogenase (coenzyme F420) beta subunit: C12CBH8_20570.
